Organism: Frankia canadensis. Proteins placed by automatic annotation (unreviewed entries).

Sub-pathway: AMP from ADP
Step 1 of 1: adenylate kinase (EC 2.7.4.3). Genes: adk (FRACA_150034, A0A2I2KLX8), adk (FRACA_230020, A0A2I2KRG3), adk (FRACA_300032, A0A2I2KTZ6)
  AMP + ATP = 2 ADP [RHEA:12973]

Sub-pathway: AMP from adenine
Step 1 of 1: adenine phosphoribosyltransferase (EC 2.4.2.7). Genes: apt (FRACA_520020, A0A2I2KYL4)
  AMP + diphosphate = 5-phospho-alpha-D-ribose 1-diphosphate + adenine [RHEA:16609]

Pathway: AMP biosynthesis via salvage pathway (purine metabolism) in Frankia canadensis.
